Organism: Candidatus Nitrosocosmicus franklandianus. Proteins placed by automatic annotation (unreviewed entries).

Sub-pathway: 2-hydroxy-3-oxobutyl phosphate from D-ribulose 5-phosphate
Step 1 of 1: 3,4-dihydroxy-2-butanone-4-phosphate synthase (EC 4.1.99.12). Genes: ribB (NFRAN_1028, A0A484ICF4)
  D-ribulose 5-phosphate = (2S)-2-hydroxy-3-oxobutyl phosphate + formate + H(+) [RHEA:18457]

Sub-pathway: riboflavin from 2-hydroxy-3-oxobutyl phosphate and 5-amino-6-(D-ribitylamino)uracil
Step 1 of 2: 6,7-dimethyl-8-ribityllumazine synthase (EC 2.5.1.78). Genes: ribH (NFRAN_1029, A0A484I834)
  (2S)-2-hydroxy-3-oxobutyl phosphate + 5-amino-6-(D-ribitylamino)uracil = 6,7-dimethyl-8-(1-D-ribityl)lumazine + phosphate + 2 H2O + H(+) [RHEA:26152]

Not placed at a step:
Member: 2,5-diamino-6-(ribosylamino)-4(3H)-pyrimidinone 5'-phosphate reductase (EC 1.1.1.302). Genes: arfC (NFRAN_1032, A0A484IEF5)
  2,5-diamino-6-(1-D-ribitylamino)pyrimidin-4(3H)-one 5'-phosphate + NADP(+) = 2,5-diamino-6-(1-D-ribosylamino)pyrimidin-4(3H)-one 5'-phosphate + NADPH + H(+) [RHEA:27278]
  2,5-diamino-6-(1-D-ribitylamino)pyrimidin-4(3H)-one 5'-phosphate + NAD(+) = 2,5-diamino-6-(1-D-ribosylamino)pyrimidin-4(3H)-one 5'-phosphate + NADH + H(+) [RHEA:27274]

Pathway: riboflavin biosynthesis (cofactor biosynthesis) in Candidatus Nitrosocosmicus franklandianus.
